Guanine degradation in Ewingella americana

Class: Purine metabolism. Proteins placed by automatic annotation (unreviewed entries).

Sub-pathway: xanthine from guanine
Step 1 of 1: guanine deaminase (EC 3.5.4.3). Genes: guaD (EAH77_16640, A0A502GAM5)
  guanine + H2O + H(+) = xanthine + NH4(+) [RHEA:14665]
